Organism: Parasutterella excrementihominis YIT 11859
Category: Metabolic
Propagated by homology from PW002072

Description
Adenosine is first incorporated into the cytosol through either a nupG or a nupC transporter. Once in the cytosol, adenosine is degraded into adenine by reacting with a water and a adenosine nucleosidase, releasing a D-ribofuranose and a adenine. The adenine then reacts with a PRPP through a adenine phosphoribosyltransferase resulting in the release of a pyrophosphate and an AMP . The AMP in turn reacts with a water molecule through a AMP nucleosidase resulting in the release of a D-ribofuranose 5-phosphate and a adenine.

Proteins
Transporter; Membrane protein; riboflavin synthase; Orotate phosphoribosyltransferase

Genes in the diagram
HMPREF9439_01799, secF, HMPREF9439_02396, pyrE, HMPREF9439_02652

Compounds and other labels in the diagram
Adenine; Adenosine; Adenosine monophosphate; D-Ribose 5-phosphate; Hydrogen Ion; Magnesium; orotate phosphoribosyltransferase; Phosphoribosyl pyrophosphate; Pyrophosphate; Water; β-D-ribofuranose

Reactions among these elements
1. Adenosine + Water => β-D-ribofuranose + Adenine; enzyme: riboflavin synthase

Pathway: Adenine and Adenosine Salvage III (PW686812)